(7Z,10Z,13Z)-hexadecatrienoate biosynthesis

Organism: Saccharum spontaneum
Source: WildsugarcaneCyc enzyme list, placed on PMN pathways by enzyme name (computationally predicted pathway/genome database)

Reactions in order:
1. a [glycerolipid]-palmitate + dioxygen + 2 reduced ferredoxin [iron-sulfur] cluster + 2 H+ => a [glycerolipid]-(7Z)-hexadecenoate + 2 H2O + 2 oxidized ferredoxin [iron-sulfur] cluster (EC 1.14.19.42; RXN-16048)
   no enzyme is linked to this step in the database
2. a [glycerolipid]-(7Z)-hexadecenoate + 2 reduced ferredoxin [iron-sulfur] cluster + dioxygen + 2 H+ => a [glycerolipid]-(7Z,10Z)-hexadecadienoate + 2 oxidized ferredoxin [iron-sulfur] cluster + 2 H2O (EC 1.14.19.23; RXN-16047)
   no enzyme is linked to this step in the database
3. a [glycerolipid]-(7Z,10Z)-hexadecadienoate + dioxygen + 2 reduced ferredoxin [iron-sulfur] cluster + 2 H+ => a [glycerolipid]-(7Z,10Z,13Z)-hexadecatrienoate + 2 H2O + 2 oxidized ferredoxin [iron-sulfur] cluster (EC 1.14.19.35; RXN-16049)
   enzyme: (7Z,10Z)-hexadecadienoyl-lipid 13-desaturase, encoded by SSPON.01G0039210-3D, SSPON.02G0000350-1A, SSPON.01G0039210-1B, SSPON.01G0039210-2C, SSPON.02G0000350-1P, SSPON.02G0000350-2D, SSPON.04G0027080-1B

Genes (7): SSPON.01G0039210-3D, SSPON.02G0000350-1A, SSPON.01G0039210-1B, SSPON.01G0039210-2C, SSPON.02G0000350-1P, SSPON.02G0000350-2D, SSPON.04G0027080-1B

Identifier: PWY-7590
Pathway class: Polyunsaturated Fatty Acid Biosynthesis
Evidence in the reference record: computational

Summary (from the reference record of this pathway):
Plants that accumulate (7Z,10Z,13Z)-hexadeca-7,10,13-trienoate are termed 16:3 plants and include Brassica napus (rape), Spinacia oleracea (spinach), and Arabidopsis thaliana. In these plants, (7Z,10Z,13Z)-hexadeca-7,10,13-trienoate is the second-most-abundant fatty acid after α-linolenate, and can comprise up to 30% of the total fatty acid [PMID 3741384]. This polyunsaturated fatty acid is confined to the sn-2 position of monogalactosyldiacylglycerol (MGDG) and is a functional component of thylakoid membranes. (7Z,10Z,13Z)-Hexadecatrienoate is produced from palmitate which is incorporated into the lipid in a three-step desaturation pathway. The three desaturation reactions are catalyzed sequentially by ADS3, FAD6 [PMID 15377388], and FAD7 [PMID 8226956] or FAD8 [PMID 12232435].
